One subsystem of Gut microbiome atlas model msp_0492, a genome-scale metabolic model of unclassified Clostridiales 6 (metagenomic species pangenome msp_0492): 3 reactions.
The model file names no subsystems; reactions are grouped by the subsystem or pathway that their identifiers have in BiGG, VMH, KEGG or MetaCyc, so a group may be only a fragment of its pathway.

1. NADPH:p-benzoquinone oxidoreductase, EC 1.6.5.6, 1.6.5.2
   NADPH + H+ + Chinone → NADP + Quinol  (cytosol)

2. Acylamide aminohydrolase, EC 3.5.1.4
   H2O + Benzamide → NH3 + Benzoate  (cytosol)

3. Nitrile aminohydrolase, EC 3.5.5.1
   2 H2O + Cyanobenzene ⇌ NH3 + Benzoate  (cytosol)

Subsystem: Aminobenzoate degradation